MapMan bin: Protein biosynthesis > translation elongation > eEF5 poly-P/G elongation factor activity > poly-P/G elongation factor (eEF5/eIF5A)
Species: Magnolia biondii
Database: MapMan bin assignment (PLAZA 5.0)
Identifier: 17.5.3.1
Parent bin: Protein biosynthesis > translation elongation > eEF5 poly-P/G elongation factor activity

Genes assigned to this bin (4):
MBI14_g09682_MAGBIO, MBI15_g19322_MAGBIO, MBI07_g39475_MAGBIO, MBI19_g21017_MAGBIO
